Selenocompound metabolism - Drosophila willistoni
KEGG pathway dwi00450
Organism: Drosophila willistoni (Eukaryotes > Animals > Insects > Diptera)
Genes are placed on KEGG's reference pathway by orthology. The organism may not use every step.
Class: Metabolism > Metabolism of other amino acids

[Reactions]
- Hydrogen selenide => Selenophosphoric acid. ATP + Hydrogen selenide + H2O <=> AMP + Selenophosphoric acid + Orthophosphate (R03595, EC 2.7.9.3). Catalysed by selenide, water dikinase: Sps1 (6638323).
- Selenate => Adenylyl selenate. ATP + Selenate <=> Diphosphate + Adenylyl selenate (R04929, EC 2.7.7.4). Catalysed by 3'-phosphoadenosine 5'-phosphosulfate synthase: Papss (6639100).
- Se-Methyl-L-selenocysteine => Methaneselenol. Se-Methyl-L-selenocysteine + H2O <=> Pyruvate + Ammonia + Methaneselenol (R09366, EC 4.4.1.1, 4.4.1.13). Catalysed by kynurenine---oxoglutarate transaminase / cysteine-S-conjugate beta-lyase / glutamine---phenylpyruvate transaminase: Kyat (6650503); cystathionine gamma-lyase: Cth (6639663), 6645244.
- Se-Methyl-L-selenocysteine => Methylselenopyruvate. Se-Methyl-L-selenocysteine + 4-Methylthio-2-oxobutanoic acid <=> Methylselenopyruvate + L-Methionine (R09373, EC 2.6.1.-). Catalysed by kynurenine---oxoglutarate transaminase / cysteine-S-conjugate beta-lyase / glutamine---phenylpyruvate transaminase: Kyat.
- L-Selenocystathionine => Selenohomocysteine. L-Selenocystathionine + H2O <=> Selenohomocysteine + Ammonia + Pyruvate (R04941, EC 4.4.1.13). Catalysed by kynurenine---oxoglutarate transaminase / cysteine-S-conjugate beta-lyase / glutamine---phenylpyruvate transaminase: Kyat.
- L-Selenomethionine => Methaneselenol. L-Selenomethionine + H2O <=> Methaneselenol + Ammonia + 2-Oxobutanoate (R04770, EC 4.4.1.1). Catalysed by cystathionine gamma-lyase: Cth, 6645244.
- L-Selenomethionine => Selenomethionyl-tRNA(Met). ATP + L-Selenomethionine + tRNA(Met) <=> AMP + Diphosphate + Selenomethionyl-tRNA(Met) (R04773, EC 6.1.1.10). Catalysed by methionyl-tRNA synthetase: MetRS (6638436), MetRS-m (6647539).
- Selenite => Hydrogen selenide. Hydrogen selenide + 3 NADP+ + 3 H2O <=> Selenite + 3 NADPH + 5 H+ (R03596, EC 1.8.1.9). Catalysed by thioredoxin reductase (NADPH): Trxr2 (6639171), Trxr1 (6648490).
- Methylselenic acid => Methaneselenol. 2 NADPH + 2 H+ + Methylselenic acid <=> 2 NADP+ + 2 H2O + Methaneselenol (R09372, EC 1.8.1.9). Catalysed by thioredoxin reductase (NADPH): Trxr2, Trxr1.
